Pathway: Pyrimidine metabolism - Vibrio atlanticus
KEGG pathway vsp00240
Organism: Vibrio atlanticus (Prokaryotes > Bacteria > other Gammaproteobacteria > Vibrio)
Projected from a reference pathway through KEGG orthologs, so not all of it need apply to this organism.
Class: Metabolism > Nucleotide metabolism

## De novo pyrimidine biosynthesis, glutamine (+ PRPP) => UMP (module M00051, complete in this genome)
1) L-Glutamine => Carbamoyl phosphate. 2 ATP + L-Glutamine + HCO3- + H2O <=> 2 ADP + Orthophosphate + L-Glutamate + Carbamoyl phosphate (R00575, EC 6.3.5.5). Catalysed by carbamoyl-phosphate synthase large subunit: VS_0462; carbamoyl-phosphate synthase small subunit: VS_0461.
2) Carbamoyl phosphate => N-Carbamoyl-L-aspartate. Carbamoyl phosphate + L-Aspartate <=> Orthophosphate + N-Carbamoyl-L-aspartate (R01397, EC 2.1.3.2). Catalysed by aspartate carbamoyltransferase catalytic subunit: VS_2740, VS_2927; aspartate carbamoyltransferase regulatory subunit: VS_2741, VS_2928.
3) N-Carbamoyl-L-aspartate <=> (S)-Dihydroorotate. (S)-Dihydroorotate + H2O <=> N-Carbamoyl-L-aspartate (R01993, EC 3.5.2.3). Catalysed by dihydroorotase: VS_II0272.
4) (S)-Dihydroorotate <=> Orotate. (S)-Dihydroorotate + Quinone <=> Orotate + Hydroquinone (R01868, EC 1.3.5.2). Catalysed by dihydroorotate dehydrogenase: VS_1422.
5) Orotate + 5-Phospho-alpha-D-ribose 1-diphosphate <=> Orotidine 5'-phosphate. Orotidine 5'-phosphate + Diphosphate <=> Orotate + 5-Phospho-alpha-D-ribose 1-diphosphate (R01870, EC 2.4.2.10). Catalysed by orotate phosphoribosyltransferase: VS_0178.
6) Orotidine 5'-phosphate => UMP. Orotidine 5'-phosphate <=> UMP + CO2 (R00965, EC 4.1.1.23). Catalysed by orotidine-5'-phosphate decarboxylase: VS_2053.

## Pyrimidine ribonucleotide biosynthesis, UMP => UDP/UTP,CDP/CTP (module M00052, complete in this genome)
1) UMP <=> UDP. ATP + UMP <=> ADP + UDP (R00158, EC 2.7.4.22). Catalysed by uridylate kinase: VS_2351.
2) UDP <=> UTP. ATP + UDP <=> ADP + UTP (R00156, EC 2.7.4.6). Catalysed by nucleoside-diphosphate kinase: VS_0615.
3) UTP => CTP. ATP + UTP + Ammonia <=> ADP + Orthophosphate + CTP (R00571, EC 6.3.4.2). Catalysed by CTP synthase: VS_2609. Alternatively: ATP + UTP + L-Glutamine + H2O <=> ADP + Orthophosphate + CTP + L-Glutamate (R00573, EC 6.3.4.2). Catalysed by CTP synthase: VS_2609.
4) CTP <=> CDP. ATP + CDP <=> ADP + CTP (R00570, EC 2.7.4.6). Catalysed by nucleoside-diphosphate kinase: VS_0615.

## Deoxyribonucleotide biosynthesis, ADP/GDP/CDP/UDP => dATP/dGTP/dCTP/dUTP (module M00053, complete in this genome)
1) ADP => dADP. dADP + Thioredoxin disulfide + H2O <=> Thioredoxin + ADP (R02017, EC 1.17.4.1). Catalysed by ribonucleoside-diphosphate reductase alpha chain: VS_1898, VS_1939; ribonucleoside-diphosphate reductase beta chain: VS_1897, VS_1940.
2) dADP => dATP. ATP + dADP <=> ADP + dATP (R01137, EC 2.7.4.6). Catalysed by nucleoside-diphosphate kinase: VS_0615.
3) New starting compound: GDP => dGDP. dGDP + Thioredoxin disulfide + H2O <=> GDP + Thioredoxin (R02019, EC 1.17.4.1). Catalysed by ribonucleoside-diphosphate reductase alpha chain: VS_1898, VS_1939; ribonucleoside-diphosphate reductase beta chain: VS_1897, VS_1940.
4) dGDP => dGTP. ATP + dGDP <=> ADP + dGTP (R01857, EC 2.7.4.6). Catalysed by nucleoside-diphosphate kinase: VS_0615.
5) New starting compound: CDP => dCDP. dCDP + Thioredoxin disulfide + H2O <=> Thioredoxin + CDP (R02024, EC 1.17.4.1). Catalysed by ribonucleoside-diphosphate reductase alpha chain: VS_1898, VS_1939; ribonucleoside-diphosphate reductase beta chain: VS_1897, VS_1940.
6) dCDP <=> dCTP. ATP + dCDP <=> ADP + dCTP (R02326, EC 2.7.4.6). Catalysed by nucleoside-diphosphate kinase: VS_0615.
7) New starting compound: UDP => dUDP. dUDP + Thioredoxin disulfide + H2O <=> Thioredoxin + UDP (R02018, EC 1.17.4.1). Catalysed by ribonucleoside-diphosphate reductase alpha chain: VS_1898, VS_1939; ribonucleoside-diphosphate reductase beta chain: VS_1897, VS_1940.
8) dUDP <=> dUTP. ATP + dUDP <=> ADP + dUTP (R02331, EC 2.7.4.6). Catalysed by nucleoside-diphosphate kinase: VS_0615.

## Pyrimidine deoxyribonucleotide biosynthesis, UDP => dTTP (module M00938, partly present)
1) UDP => dUDP. Reaction R02018 (VS_1898, VS_1939, VS_1897, VS_1940), as in step 7 of module M00053.
2) dUDP <=> dUTP. Reaction R02331 (VS_0615), as in step 8 of module M00053.
3) dUTP => dUMP. Reaction R02100. No gene is listed for this step.
4) dUMP => dTMP. dUMP + 5,10-Methylenetetrahydrofolate <=> Dihydrofolate + dTMP (R02101, EC 2.1.1.45). Catalysed by thymidylate synthase: VS_0527.
5) dTMP => dTDP. ATP + dTMP <=> ADP + dTDP (R02094, EC 2.7.4.9). Catalysed by dTMP kinase: VS_1029.
6) dTDP <=> dTTP. ATP + dTDP <=> ADP + dTTP (R02093, EC 2.7.4.6). Catalysed by nucleoside-diphosphate kinase: VS_0615.

## Further reactions
- Uracil => UMP. UMP + Diphosphate <=> Uracil + 5-Phospho-alpha-D-ribose 1-diphosphate (R00966, EC 2.4.2.9). Catalysed by uracil phosphoribosyltransferase: VS_2317.
- UMP => Uridine. UMP + H2O <=> Uridine + Orthophosphate (R00963, EC 3.1.3.5, 3.1.3.-). Catalysed by 5'-nucleotidase: VS_II0782; 5'/3'-nucleotidase: VS_2602; pyrimidine 5'-nucleotidase: VS_II0447; 5'-nucleotidase / UDP-sugar diphosphatase: VS_0757.
- Uridine => UMP. ATP + Uridine <=> ADP + UMP (R00964, EC 2.7.1.48). Catalysed by uridine kinase: VS_1011.
- UMP => Uracil. UMP + H2O <=> Uracil + D-Ribose 5-phosphate (R12955, EC 3.2.2.10). Catalysed by pyrimidine/purine-5'-nucleotide nucleosidase: VS_2393.
- Uridine => UMP. UTP + Uridine <=> UDP + UMP (R00967). Catalysed by uridine kinase: VS_1011.
- Uridine => UMP. GTP + Uridine <=> GDP + UMP (R00968, EC 2.7.1.48). Catalysed by uridine kinase: VS_1011.
- Uridine => UMP. ITP + Uridine <=> IDP + UMP (R00970). Catalysed by uridine kinase: VS_1011.
- Uridine <=> Uracil. Uridine + Orthophosphate <=> Uracil + alpha-D-Ribose 1-phosphate (R01876, EC 2.4.2.2, 2.4.2.3). Catalysed by uridine phosphorylase: VS_2082; purine/pyrimidine-nucleoside phosphorylase: VS_II1412.
- Uridine => UMP. dGTP + Uridine <=> dGDP + UMP (R01880). Catalysed by uridine kinase: VS_1011.
- Uridine => UMP. dTTP + Uridine <=> dTDP + UMP (R02097). Catalysed by uridine kinase: VS_1011.
- Uridine => UMP. dCTP + Uridine <=> dCDP + UMP (R02327). Catalysed by uridine kinase: VS_1011.
- Uridine => UMP. dUTP + Uridine <=> dUDP + UMP (R02332). Catalysed by uridine kinase: VS_1011.
- dUMP => dUDP. ATP + dUMP <=> ADP + dUDP (R02098, EC 2.7.4.9). Catalysed by dTMP kinase: VS_1029.
- dUMP => Deoxyuridine. dUMP + H2O <=> Deoxyuridine + Orthophosphate (R02102, EC 3.1.3.5, 3.1.3.89, 3.1.3.-). Catalysed by 5'-nucleotidase: VS_II0782; 5'/3'-nucleotidase: VS_2602; 5'-deoxynucleotidase: VS_2195; pyrimidine 5'-nucleotidase: VS_II0447; 5'-nucleotidase / UDP-sugar diphosphatase: VS_0757.
- Deoxyuridine => dUMP. ATP + Deoxyuridine <=> ADP + dUMP (R02099, EC 2.7.1.21). Catalysed by thymidine kinase: VS_2013.
- Deoxyuridine <=> Uracil. Deoxyuridine + Orthophosphate <=> Uracil + 2-Deoxy-D-ribose 1-phosphate (R02484, EC 2.4.2.3, 2.4.2.4). Catalysed by uridine phosphorylase: VS_2082; thymidine phosphorylase: VS_2462.
- dTMP => Thymidine. dTMP + H2O <=> Thymidine + Orthophosphate (R01569, EC 3.1.3.5, 3.1.3.89, 3.1.3.-). Catalysed by 5'-nucleotidase: VS_II0782; 5'/3'-nucleotidase: VS_2602; 5'-deoxynucleotidase: VS_2195; pyrimidine 5'-nucleotidase: VS_II0447; 5'-nucleotidase / UDP-sugar diphosphatase: VS_0757.
- Thymidine => dTMP. ATP + Thymidine <=> ADP + dTMP (R01567, EC 2.7.1.21). Catalysed by thymidine kinase: VS_2013.
- dTMP => Thymine. dTMP + H2O <=> Thymine + 2-Deoxy-D-ribose 1-phosphate (R12956, EC 3.2.2.10). Catalysed by pyrimidine/purine-5'-nucleotide nucleosidase: VS_2393.
- Thymidine <=> Thymine + 2-Deoxy-D-ribose 1-phosphate. Thymidine + Orthophosphate <=> Thymine + 2-Deoxy-D-ribose 1-phosphate (R01570, EC 2.4.2.2, 2.4.2.4). Catalysed by thymidine phosphorylase: VS_2462; purine/pyrimidine-nucleoside phosphorylase: VS_II1412.
- dTTP => dTMP. dTTP + H2O <=> dTMP + Diphosphate (R11323, EC 3.6.1.9, 3.6.1.-). Catalysed by nucleoside triphosphate diphosphatase: VS_2610; nucleoside triphosphate pyrophosphatase: VS_0344.
- UTP => UMP. UTP + H2O <=> UMP + Diphosphate (R00662, EC 3.6.1.9, 3.6.1.-). Catalysed by nucleoside triphosphate diphosphatase: VS_2610; nucleoside triphosphate pyrophosphatase: VS_0344; UTP pyrophosphatase: VS_1680.
- UTP => dUTP. UTP + Formate <=> dUTP + CO2 + H2O (R11635, EC 1.1.98.6). Catalysed by ribonucleoside-triphosphate reductase (formate): nrdD (VS_II0711).
- CTP => CMP. CTP + H2O <=> CMP + Diphosphate (R00515, EC 3.6.1.9, 3.6.1.-). Catalysed by nucleoside triphosphate diphosphatase: VS_2610; nucleoside triphosphate pyrophosphatase: VS_0344.
- CMP => Cytosine. CMP + H2O <=> Cytosine + D-Ribose 5-phosphate (R00510, EC 3.2.2.10). Catalysed by pyrimidine/purine-5'-nucleotide nucleosidase: VS_2393.
- Cytosine => Uracil. Cytosine + H2O <=> Uracil + Ammonia (R00974, EC 3.5.4.1). Catalysed by cytosine/creatinine deaminase: VS_II0327.
- Cytosine <=> Cytidine. Cytidine + Orthophosphate <=> Cytosine + alpha-D-Ribose 1-phosphate (R02296, EC 2.4.2.2). Catalysed by purine/pyrimidine-nucleoside phosphorylase: VS_II1412.
- Cytidine => CMP. ATP + Cytidine <=> ADP + CMP (R00513, EC 2.7.1.48). Catalysed by uridine kinase: VS_1011.
- CMP => Cytidine. CMP + H2O <=> Cytidine + Orthophosphate (R00511, EC 3.1.3.5, 3.1.3.-). Catalysed by 5'-nucleotidase: VS_II0782; 5'/3'-nucleotidase: VS_2602; pyrimidine 5'-nucleotidase: VS_II0447; 5'-nucleotidase / UDP-sugar diphosphatase: VS_0757.
- Cytidine => CMP. UTP + Cytidine <=> UDP + CMP (R00516). Catalysed by uridine kinase: VS_1011.
- CMP <=> CDP. ATP + CMP <=> ADP + CDP (R00512, EC 2.7.4.25). Catalysed by CMP/dCMP kinase: VS_2058.
- dCMP => dUMP. dCMP + H2O <=> dUMP + Ammonia (R01663, EC 3.5.4.12). Catalysed by dCMP deaminase: VS_II1145.
- dCMP => Deoxycytidine. dCMP + H2O <=> Deoxycytidine + Orthophosphate (R01664, EC 3.1.3.5, 3.1.3.89, 3.1.3.-). Catalysed by 5'-nucleotidase: VS_II0782; 5'/3'-nucleotidase: VS_2602; 5'-deoxynucleotidase: VS_2195; pyrimidine 5'-nucleotidase: VS_II0447; 5'-nucleotidase / UDP-sugar diphosphatase: VS_0757.
- dCMP <=> dCDP. ATP + dCMP <=> ADP + dCDP (R01665, EC 2.7.4.25). Catalysed by CMP/dCMP kinase: VS_2058.
- 2'-Deoxy-5-hydroxymethylcytidine-5'-diphosphate => 2'-Deoxy-5-hydroxymethylcytidine-5'-triphosphate. 2'-Deoxy-5-hydroxymethylcytidine-5'-diphosphate + ATP <=> 2'-Deoxy-5-hydroxymethylcytidine-5'-triphosphate + ADP (R00139, EC 2.7.4.6). Catalysed by nucleoside-diphosphate kinase: VS_0615.
- Deoxycytidine => Deoxyuridine. Deoxycytidine + H2O <=> Deoxyuridine + Ammonia (R02485, EC 3.5.4.5). Catalysed by cytidine deaminase: VS_1716.
- Cytidine => CMP. GTP + Cytidine <=> GDP + CMP (R00517, EC 2.7.1.48). Catalysed by uridine kinase: VS_1011.
- Cytidine => CMP. dATP + Cytidine <=> dADP + CMP (R01548). Catalysed by uridine kinase: VS_1011.
- Cytidine => Uridine. Cytidine + H2O <=> Uridine + Ammonia (R01878, EC 3.5.4.5). Catalysed by cytidine deaminase: VS_1716.
- Cytidine => CMP. dGTP + Cytidine <=> dGDP + CMP (R02091). Catalysed by uridine kinase: VS_1011.
- Cytidine => CMP. dCTP + Cytidine <=> dCDP + CMP (R02371). Catalysed by uridine kinase: VS_1011.
- Cytidine => CMP. dUTP + Cytidine <=> dUDP + CMP (R02372). Catalysed by uridine kinase: VS_1011.
- CTP => dCTP. CTP + Formate <=> dCTP + CO2 + H2O (R11636, EC 1.1.98.6). Catalysed by ribonucleoside-triphosphate reductase (formate): nrdD.
- 5-Methylcytosine => Thymine. 5-Methylcytosine + H2O <=> Thymine + Ammonia (R01411, EC 3.5.4.1). Catalysed by cytosine/creatinine deaminase: VS_II0327.
- 2',3'-Cyclic UMP => 3'-UMP. 2',3'-Cyclic UMP + H2O <=> 3'-UMP (R03538, EC 3.1.4.16). Catalysed by 2',3'-cyclic-nucleotide 2'-phosphodiesterase / 3'-nucleotidase: VS_2790.
- 3'-UMP => Uridine. 3'-UMP + H2O <=> Uridine + Orthophosphate (R01877, EC 3.1.3.6). Catalysed by 2',3'-cyclic-nucleotide 2'-phosphodiesterase / 3'-nucleotidase: VS_2790; 5'/3'-nucleotidase: VS_2602.
- 2',3'-Cyclic CMP => 3'-CMP. 2',3'-Cyclic CMP + H2O <=> 3'-CMP (R03929, EC 3.1.4.16). Catalysed by 2',3'-cyclic-nucleotide 2'-phosphodiesterase / 3'-nucleotidase: VS_2790.
- 3'-CMP => Cytidine. 3'-CMP + H2O <=> Cytidine + Orthophosphate (R02370, EC 3.1.3.6). Catalysed by 2',3'-cyclic-nucleotide 2'-phosphodiesterase / 3'-nucleotidase: VS_2790; 5'/3'-nucleotidase: VS_2602.

## Modules complete in this genome
- De novo pyrimidine biosynthesis, glutamine (+ PRPP) => UMP (M00051)
- Pyrimidine ribonucleotide biosynthesis, UMP => UDP/UTP,CDP/CTP (M00052)
- Deoxyribonucleotide biosynthesis, ADP/GDP/CDP/UDP => dATP/dGTP/dCTP/dUTP (M00053)
